MapMan bin: RNA processing > pre-mRNA splicing > spliceosome-associated non-snRNP MOS4-associated complex (MAC) > core components > component MAC3
Species: Lolium perenne
Database: MapMan bin assignment (PLAZA 5.0)
Identifier: 16.2.5.1.4
Parent bin: RNA processing > pre-mRNA splicing > spliceosome-associated non-snRNP MOS4-associated complex (MAC) > core components

Genes assigned to this bin (2):
- V3.Lp_chr4_0G26874
- V3.Lp_chr1_0G8160
